UDP-alpha-D-xylose biosynthesis in Thermogemmata fonticola

Class: Nucleotide-sugar biosynthesis. Proteins placed by automatic annotation (unreviewed entries).

Other members. Genes: H0921_06130 (A0A7V8VCY0)
